Menaquinone biosynthesis in Fischerella NIES-3754

Genome GCF_001548455.1 (Cyanobacteriota); 9 of 12 orthologous groups present.

- MenF, Isochorismate synthase (COG1169; EC 5.4.4.2): FIS3754_RS07270 (WP_062245626.1, 471 aa)
  chorismate = isochorismate
- MenD, 2-succinyl-5-enolpyruvyl-6-hydroxy-3-cyclohexene-1-carboxylate synthase (COG1165; EC 2.2.1.9): FIS3754_RS02980 (WP_062250400.1, 592 aa)
  isochorismate + 2-oxoglutarate + H(+) = 5-enolpyruvoyl-6-hydroxy-2-succinyl-cyclohex-3-ene-1-carboxylate + CO2
- MenH, 2-succinyl-6-hydroxy-2,4-cyclohexadiene-1-carboxylate synthase (COG0596; EC 4.2.99.20): FIS3754_RS00410 (WP_062242730.1, 243 aa), FIS3754_RS02315 (WP_062243250.1, 303 aa), FIS3754_RS02590 (WP_062243371.1, 279 aa), FIS3754_RS03875 (WP_062250423.1, 272 aa), FIS3754_RS04270 (WP_062244174.1, 297 aa), FIS3754_RS05105 (WP_062244580.1, 319 aa), FIS3754_RS05680 (WP_062244890.1, 313 aa), FIS3754_RS06450 (WP_062245268.1, 303 aa), FIS3754_RS07120 (WP_062245569.1, 310 aa), FIS3754_RS09740 (WP_062246355.1, 286 aa), FIS3754_RS11720 (WP_231936505.1, 315 aa), FIS3754_RS11840 (WP_009459156.1, 250 aa), FIS3754_RS14345 (WP_062247541.1, 282 aa), FIS3754_RS14515 (WP_062247598.1, 274 aa), FIS3754_RS17825 (WP_062248528.1, 283 aa), FIS3754_RS18865 (WP_180381223.1, 287 aa), FIS3754_RS19240 (WP_062248992.1, 307 aa), FIS3754_RS20940 (WP_062249498.1, 306 aa), FIS3754_RS21005 (WP_062249515.1, 302 aa), FIS3754_RS21625 (WP_062249719.1, 306 aa), FIS3754_RS22170 (WP_062249870.1, 311 aa), FIS3754_RS23805 (WP_062250353.1, 303 aa)
  5-enolpyruvoyl-6-hydroxy-2-succinyl-cyclohex-3-ene-1-carboxylate = (1R,6R)-6-hydroxy-2-succinyl-cyclohexa-2,4-diene-1-carboxylate + pyruvate
- MenE/FadK, O-succinylbenzoic acid-CoA ligase (COG0318; EC 6.2.1.26): FIS3754_RS07285 (WP_062245633.1, 461 aa), FIS3754_RS08935 (WP_062246093.1, 1820 aa), FIS3754_RS20540 (WP_082720544.1, 50 aa), FIS3754_RS20550 (WP_231936551.1, 571 aa)
  2-succinylbenzoate + ATP + CoA = 2-succinylbenzoyl-CoA + AMP + diphosphate
- MenB, 1,4-dihydroxy-2-naphthoyl-CoA synthase (COG0447; EC 4.1.3.36): FIS3754_RS10650 (WP_062246648.1, 277 aa)
  2-succinylbenzoyl-CoA + H(+) = 1,4-dihydroxy-2-naphthoyl-CoA + H2O
- FadM, 1,4-dihydroxy-2-naphthoyl-CoA hydrolase (COG0824; EC 3.1.2.28): FIS3754_RS00885 (WP_062242985.1, 165 aa), FIS3754_RS07290 (WP_062245635.1, 148 aa)
  1,4-dihydroxy-2-naphthoyl-CoA + H2O = 1,4-dihydroxy-2-naphthoate + CoA + H(+)
- MenA, 1,4-dihydroxy-2-naphthoate polyprenyltransferase (COG1575; EC 2.5.1.74): FIS3754_RS07275 (WP_062245628.1, 302 aa)
  an all-trans-polyprenyl diphosphate + 1,4-dihydroxy-2-naphthoate + H(+) = a 2-demethylmenaquinol + CO2 + diphosphate
- Add, 6-amino-6-deoxyfutalosine deaminase (COG1816; EC 3.5.4.40): FIS3754_RS19130 (WP_062250768.1, 347 aa)
  6-amino-6-deoxyfutalosine + H2O + H(+) = futalosine + NH4(+)
- MtnN, Futalosine hydrolase (COG0775; EC 3.2.2.26): FIS3754_RS01185 (WP_062243116.1, 234 aa)
  futalosine + H2O = dehypoxanthine futalosine + hypoxanthine
Not found in this genome: MenC (COG1441), MqnA (COG1427), MqnD (COG2107)
